# Peroxisome - Methylocystis heyeri
KEGG pathway mhey04146
Organism: Methylocystis heyeri (Prokaryotes > Bacteria > Alphaproteobacteria > Methylocystis)
Genes are placed on KEGG's reference pathway by orthology. The organism may not use every step.
Only part of this genome's gene assignments is listed here.
Class: Cellular Processes > Transport and catabolism

## Genes
H2LOC_011040: NADP-dependent isocitrate dehydrogenase [K00031; EC 1.1.1.42]
H2LOC_011840: aminotransferase class V-fold PLP-dependent enzyme [K00830; EC 2.6.1.44, 2.6.1.45, 2.6.1.51]
H2LOC_016965: hydroxymethylglutaryl-CoA lyase [K01640; EC 4.1.3.4]
H2LOC_002200: AMP-binding protein [K01897; EC 6.2.1.3]
H2LOC_006180: superoxide dismutase [K04564; EC 1.15.1.1]
